Pyridoxal 5'-phosphate biosynthesis in Nocardia speluncae

Class: Cofactor biosynthesis. Proteins placed by automatic annotation (unreviewed entries).

Member: pyridoxal 5'-phosphate synthase (glutamine hydrolyzing) (EC 4.3.3.6). Genes: pdxS (HGA13_06645, A0A846XDJ0)
  aldehydo-D-ribose 5-phosphate + D-glyceraldehyde 3-phosphate + L-glutamine = pyridoxal 5'-phosphate + L-glutamate + phosphate + 3 H2O + H(+) [RHEA:31507]
Member: pyridoxal 5'-phosphate synthase (glutamine hydrolyzing) (EC 4.3.3.6); glutaminase (EC 3.5.1.2). Genes: pdxT (HGA13_06630, A0A846XDR6)
  aldehydo-D-ribose 5-phosphate + D-glyceraldehyde 3-phosphate + L-glutamine = pyridoxal 5'-phosphate + L-glutamate + phosphate + 3 H2O + H(+) [RHEA:31507]
  L-glutamine + H2O = L-glutamate + NH4(+) [RHEA:15889]
